Pathway: Teichoic acid biosynthesis - Marinomonas arctica
KEGG pathway mard00552
Organism: Marinomonas arctica (Prokaryotes > Bacteria > other Gammaproteobacteria > Marinomonas)
Projected from a reference pathway through KEGG orthologs, so not all of it need apply to this organism.
Class: Metabolism > Glycan biosynthesis and metabolism

Reactions
di-trans,poly-cis-Undecaprenyl diphosphate => di-trans,poly-cis-Undecaprenyl phosphate. di-trans,poly-cis-Undecaprenyl diphosphate + H2O <=> di-trans,poly-cis-Undecaprenyl phosphate + Orthophosphate (R05627, EC 3.6.1.27). Catalysed by undecaprenyl-diphosphatase: IBG28_05090, IBG28_14570; undecaprenyl-diphosphatase: IBG28_14440.
